Spermidine biosynthesis in Streptacidiphilus pinicola

Class: Amine and polyamine biosynthesis. Proteins placed by automatic annotation (unreviewed entries).

Sub-pathway: spermidine from putrescine
Step 1 of 1: spermidine synthase (EC 2.5.1.16). Genes: speE (DN069_21100, A0A2X0IJX3)
  S-adenosyl 3-(methylsulfanyl)propylamine + putrescine = S-methyl-5'-thioadenosine + spermidine + H(+) [RHEA:12721]
